A KEGG organism pathway
Organism: Falsirhodobacter algicola (Prokaryotes > Bacteria > Alphaproteobacteria > Falsirhodobacter)
Genes are placed on KEGG's reference pathway by orthology. The organism may not use every step.
Only part of this genome's gene assignments is listed here.

Reaction sequence 1:
Step 1: D-Glyceraldehyde 3-phosphate + Pyruvate <=> 1-Deoxy-D-xylulose 5-phosphate. Pyruvate + D-Glyceraldehyde 3-phosphate <=> 1-Deoxy-D-xylulose 5-phosphate + CO2 (R05636, EC 2.2.1.7). Catalysed by 1-deoxy-D-xylulose-5-phosphate synthase: GR316_07440.
Step 2: 1-Deoxy-D-xylulose 5-phosphate => 2-C-Methyl-D-erythritol 4-phosphate. 2-C-Methyl-D-erythritol 4-phosphate + NADP+ <=> 1-Deoxy-D-xylulose 5-phosphate + NADPH + H+ (R05688, EC 1.1.1.267). Catalysed by 1-deoxy-D-xylulose-5-phosphate reductoisomerase: GR316_03685.
Step 3: 2-C-Methyl-D-erythritol 4-phosphate => 4-(Cytidine 5'-diphospho)-2-C-methyl-D-erythritol. 2-C-Methyl-D-erythritol 4-phosphate + CTP <=> 4-(Cytidine 5'-diphospho)-2-C-methyl-D-erythritol + Diphosphate (R05633, EC 2.7.7.60). Catalysed by 2-C-methyl-D-erythritol 4-phosphate cytidylyltransferase / 2-C-methyl-D-erythritol 2,4-cyclodiphosphate synthase: GR316_02535.
Step 4: 4-(Cytidine 5'-diphospho)-2-C-methyl-D-erythritol => 2-Phospho-4-(cytidine 5'-diphospho)-2-C-methyl-D-erythritol. 4-(Cytidine 5'-diphospho)-2-C-methyl-D-erythritol + ATP <=> 2-Phospho-4-(cytidine 5'-diphospho)-2-C-methyl-D-erythritol + ADP (R05634, EC 2.7.1.148). Catalysed by 4-diphosphocytidyl-2-C-methyl-D-erythritol kinase: GR316_06215.
Step 5: 2-Phospho-4-(cytidine 5'-diphospho)-2-C-methyl-D-erythritol => 2-C-Methyl-D-erythritol 2,4-cyclodiphosphate. 2-Phospho-4-(cytidine 5'-diphospho)-2-C-methyl-D-erythritol <=> 2-C-Methyl-D-erythritol 2,4-cyclodiphosphate + CMP (R05637, EC 4.6.1.12). Catalysed by 2-C-methyl-D-erythritol 4-phosphate cytidylyltransferase / 2-C-methyl-D-erythritol 2,4-cyclodiphosphate synthase: GR316_02535.
Step 6: 2-C-Methyl-D-erythritol 2,4-cyclodiphosphate => 1-Hydroxy-2-methyl-2-butenyl 4-diphosphate. 2-C-Methyl-D-erythritol 2,4-cyclodiphosphate + 2 Reduced ferredoxin <=> 1-Hydroxy-2-methyl-2-butenyl 4-diphosphate + H2O + 2 Oxidized ferredoxin (R08689, EC 1.17.7.1). Catalysed by (E)-4-hydroxy-3-methylbut-2-enyl-diphosphate synthase: ispG (GR316_01665). Alternatively: 1-Hydroxy-2-methyl-2-butenyl 4-diphosphate + H2O + Oxidized flavodoxin <=> 2-C-Methyl-D-erythritol 2,4-cyclodiphosphate + Reduced flavodoxin (R10859, EC 1.17.7.3). Catalysed by (E)-4-hydroxy-3-methylbut-2-enyl-diphosphate synthase: ispG.
Step 7: 1-Hydroxy-2-methyl-2-butenyl 4-diphosphate => Isopentenyl diphosphate. 1-Hydroxy-2-methyl-2-butenyl 4-diphosphate + 2 Reduced ferredoxin + 2 H+ <=> Isopentenyl diphosphate + 2 Oxidized ferredoxin + H2O (R05884, EC 1.17.7.4). Catalysed by 4-hydroxy-3-methylbut-2-en-1-yl diphosphate reductase: ispH (GR316_09730).
Step 8: Isopentenyl diphosphate <=> Dimethylallyl diphosphate (R01123, EC 5.3.3.2). Catalysed by isopentenyl-diphosphate Delta-isomerase: GR316_05865.

Reaction sequence 2 (genes listed for only part of it):
Step 1: Dimethylallyl diphosphate + Isopentenyl diphosphate => Geranyl diphosphate. Dimethylallyl diphosphate + Isopentenyl diphosphate <=> Diphosphate + Geranyl diphosphate (R01658, EC 2.5.1.1). Catalysed by farnesyl diphosphate synthase: GR316_05860, GR316_07445.
Step 2: Geranyl diphosphate + Isopentenyl diphosphate => trans,trans-Farnesyl diphosphate. Geranyl diphosphate + Isopentenyl diphosphate <=> Diphosphate + trans,trans-Farnesyl diphosphate (R02003, EC 2.5.1.10). Catalysed by farnesyl diphosphate synthase: GR316_05860, GR316_07445.
Step 3: trans,trans-Farnesyl diphosphate + Isopentenyl diphosphate => Geranylgeranyl diphosphate. Reaction R02061.

Further reactions:
1-Hydroxy-2-methyl-2-butenyl 4-diphosphate => Dimethylallyl diphosphate. Dimethylallyl diphosphate + 2 Oxidized ferredoxin + H2O <=> 1-Hydroxy-2-methyl-2-butenyl 4-diphosphate + 2 Reduced ferredoxin + 2 H+ (R08210, EC 1.17.7.4). Catalysed by 4-hydroxy-3-methylbut-2-en-1-yl diphosphate reductase: ispH.
trans,trans-Farnesyl diphosphate => di-trans,poly-cis-Undecaprenyl diphosphate. trans,trans-Farnesyl diphosphate + 8 Isopentenyl diphosphate <=> di-trans,poly-cis-Undecaprenyl diphosphate + 8 Diphosphate (R06447, EC 2.5.1.31). Catalysed by undecaprenyl diphosphate synthase: uppS (GR316_03695).
trans,trans-Farnesyl diphosphate => all-trans-Octaprenyl diphosphate. trans,trans-Farnesyl diphosphate + 5 Isopentenyl diphosphate <=> all-trans-Octaprenyl diphosphate + 5 Diphosphate (R09248, EC 2.5.1.90). Catalysed by octaprenyl-diphosphate synthase: GR316_06220.

Name of this pathway: Terpenoid backbone biosynthesis - Falsirhodobacter algicola
KEGG pathway fap00900
Class: Metabolism > Metabolism of terpenoids and polyketides

Terpenoids, also known as isoprenoids, are a large class of natural products consisting of isoprene (C5) units. There are two biosynthetic pathways, the mevalonate pathway and the non-mevalonate pathway or the MEP/DOXP pathway, for the terpenoid building blocks: isopentenyl diphosphate (IPP) and dimethylallyl diphosphate (DMAPP). The action of prenyltransferases then generates higher-order building blocks: geranyl diphosphate (GPP), farsenyl diphosphate (FPP), and geranylgeranyl diphosphate (GGPP), which are the precursors of monoterpenoids (C10), sesquiterpenoids (C15), and diterpenoids (C20), respectively. Condensation of these building blocks gives rise to the precursors of sterols (C30) and carotenoids (C40). The MEP/DOXP pathway is absent in higher animals and fungi, but in green plants the MEP/DOXP and mevalonate pathways co-exist in separate cellular compartments. The MEP/DOXP pathway, operating in the plastids, is responsible for the formation of essential oil monoterpenes and linalyl acetate, some sesquiterpenes, diterpenes, and carotenoids and phytol. The mevalonate pathway, operating in the cytosol, gives rise to triterpenes, sterols, and most sesquiterpenes.

Modules complete in this genome:
C10-C20 isoprenoid biosynthesis, bacteria (M00364)
C5 isoprenoid biosynthesis, non-mevalonate pathway (M00096)
